1-deoxy-D-xylulose 5-phosphate biosynthesis in Treponema porcinum

Class: Metabolic intermediate biosynthesis. Proteins placed by automatic annotation (unreviewed entries).

Sub-pathway: 1-deoxy-D-xylulose 5-phosphate from D-glyceraldehyde 3-phosphate and pyruvate
Step 1 of 1: 1-deoxy-D-xylulose-5-phosphate synthase (EC 2.2.1.7). Genes: dxs (SAMN02745149_01058, A0A1T4K9C4)
  D-glyceraldehyde 3-phosphate + pyruvate + H(+) = 1-deoxy-D-xylulose 5-phosphate + CO2 [RHEA:12605]

Not placed at a step:
Other members. Genes: SAMN02745149_00331 (A0A1T4JIB4)
